MapMan bin: Amino acid metabolism > biosynthesis > aspartate family > aspartate-derived amino acids > isoleucine > methionine gamma-lyase
Species: Aegilops tauschii
Database: MapMan bin assignment (PLAZA 5.0)
Identifier: 4.1.2.2.8.2
Parent bin: Amino acid metabolism > biosynthesis > aspartate family > aspartate-derived amino acids > isoleucine

Genes assigned to this bin (1):
- AET1Gv20472300
